L-leucine biosynthesis in Saccharopolyspora karakumensis

Class: Amino-acid biosynthesis. Proteins placed by automatic annotation (unreviewed entries).

Sub-pathway: L-leucine from 3-methyl-2-oxobutanoate
Step 1 of 4: 2-isopropylmalate synthase (EC 2.3.3.13). Genes: leuA (E1202_08775, A0A4R5BVW1)
  3-methyl-2-oxobutanoate + acetyl-CoA + H2O = (2S)-2-isopropylmalate + CoA + H(+) [RHEA:21524]
Step 2 of 4: 3-isopropylmalate dehydratase (EC 4.2.1.33). Genes: leuC (E1202_30130, A0A4R5B724), leuD (E1202_30135, A0A4R5B7L7)
  (2R,3S)-3-isopropylmalate = (2S)-2-isopropylmalate [RHEA:32287]
Step 3 of 4: 3-isopropylmalate dehydrogenase (EC 1.1.1.85). Genes: leuB (E1202_29510, A0A4R5B5M5)
  (2R,3S)-3-isopropylmalate + NAD(+) = 4-methyl-2-oxopentanoate + CO2 + NADH [RHEA:32271]
Step 4 of 4: branched-chain-amino-acid transaminase (EC 2.6.1.42). Genes: E1202_04985 (A0A4R5BWH1)
  L-valine + 2-oxoglutarate = 3-methyl-2-oxobutanoate + L-glutamate [RHEA:24813]
  L-leucine + 2-oxoglutarate = 4-methyl-2-oxopentanoate + L-glutamate [RHEA:18321]
  L-isoleucine + 2-oxoglutarate = (S)-3-methyl-2-oxopentanoate + L-glutamate [RHEA:24801]
